Starch and sucrose metabolism - Pecten maximus (king scallop)
KEGG pathway pmax00500
Organism: Pecten maximus (king scallop) (Eukaryotes > Animals > other Protostomes > Mollusks)
The steps and any description are KEGG's general ones. This genome's genes are matched to them by orthology.
Class: Metabolism > Carbohydrate metabolism

## Glycogen biosynthesis, glucose-1P => glycogen/starch (module M00854, complete in this genome)
(1) D-Glucose 1-phosphate => UDP-glucose. UTP + D-Glucose 1-phosphate <=> Diphosphate + UDP-glucose (R00289, EC 2.7.7.9). Catalysed by UTP--glucose-1-phosphate uridylyltransferase: 117323965.
(2) UDP-glucose => Amylose. UDP-glucose + Amylose <=> UDP + Amylose (R00292, EC 2.4.1.11). Catalysed by glycogen synthase: 117335674; glycogenin: 117342448.
(3) From the substrate of step 1: D-Glucose 1-phosphate => ADP-glucose. Reaction R00948. No gene is listed for this step.
(4) ADP-glucose => Amylose. Reaction R02421. No gene is listed for this step.
(5) Amylose <=> Starch (R02110, EC 2.4.1.18). Catalysed by 1,4-alpha-glucan branching enzyme: 117336045.

## Glycogen degradation, glycogen => glucose-6P (module M00855, complete in this genome)
(1) Starch => D-Glucose 1-phosphate. Starch + Orthophosphate <=> Amylose + D-Glucose 1-phosphate (R02111, EC 2.4.1.1). Catalysed by glycogen phosphorylase: 117323108, 117327528; glycogen debranching enzyme: 117325070.
(2) D-Glucose 1-phosphate <=> D-Glucose 6-phosphate (R08639, EC 5.4.2.2). Catalysed by phosphoglucomutase: 117325668.

## Further reactions
- D-Glucose => D-Glucose 6-phosphate. ATP + D-Glucose <=> ADP + D-Glucose 6-phosphate (R00299, EC 2.7.1.1). Catalysed by hexokinase: 117340041, 117340099, 117328210.
- D-Glucose 6-phosphate => D-Glucose. D-Glucose 6-phosphate + H2O <=> D-Glucose + Orthophosphate (R00303, EC 3.1.3.9). Catalysed by glucose-6-phosphatase: 117334321.
- D-Glucose 6-phosphate <=> D-Fructose 6-phosphate (R00771, EC 5.3.1.9). Catalysed by glucose-6-phosphate isomerase: 117338642.
- Cellobiose => D-Glucose. Cellobiose + H2O <=> 2 D-Glucose (R00306, EC 3.2.1.21). Catalysed by beta-glucosidase: 117328051, 117328492.
- Cellulose => Cellodextrin. Cellulose + H2O <=> Cellulose + Cellodextrin (R11307, EC 3.2.1.4). Catalysed by endoglucanase: 117339121, 117314724, 117344704, 117345187, 117345228, 117345246, 117345247.
- Cellodextrin => Cellobiose + D-Glucose. Cellodextrin + (n-2) H2O <=> (n-2) D-Glucose + Cellobiose (R02887, EC 3.2.1.21). Catalysed by beta-glucosidase: 117328051, 117328492.
- Cellodextrin <=> Cellobiose (R11308, EC 3.2.1.4). Catalysed by endoglucanase: 117339121, 117314724, 117344704, 117345187, 117345228, 117345246, 117345247.
- Starch => D-Glucose. Starch + H2O <=> D-Glucose + Starch (R01790, EC 3.2.1.3). Catalysed by maltase-glucoamylase: 117326072.
- Starch <=> Dextrin + Maltose (R02112, EC 3.2.1.1). Catalysed by alpha-amylase: 117316403, 117316404, 117329077.
- Maltose => D-Glucose. Maltose + H2O <=> 2 D-Glucose (R00028, EC 3.2.1.20). Catalysed by alpha-glucosidase: 117329145; maltase-glucoamylase: 117326072; lysosomal alpha-glucosidase: 117325327.
- Dextrin => D-Glucose. Dextrin + H2O <=> D-Glucose + Dextrin (R01791, EC 3.2.1.10, 3.2.1.3). Catalysed by sucrase-isomaltase: 117342860; maltase-glucoamylase: 117326072.
- Maltodextrin => Maltose. Maltodextrin + H2O <=> Maltose (R11262, EC 3.2.1.1). Catalysed by alpha-amylase: 117316403, 117316404, 117329077.
- Sucrose => D-Glucose + D-Fructose. Sucrose + H2O <=> D-Fructose + D-Glucose (R00801, EC 3.2.1.10, 3.2.1.20, 3.2.1.48). Catalysed by alpha-glucosidase: 117329145; sucrase-isomaltase: 117342860; maltase-glucoamylase: 117326072; lysosomal alpha-glucosidase: 117325327.
- D-Fructose => D-Fructose 6-phosphate. ATP + D-Fructose <=> ADP + D-Fructose 6-phosphate (R00760, EC 2.7.1.1). Catalysed by hexokinase: 117340041, 117340099, 117328210.
- Isomaltose => D-Glucose. Isomaltose + H2O <=> alpha-D-Glucose + D-Glucose (R01718, EC 3.2.1.10). Catalysed by sucrase-isomaltase: 117342860.
- beta-D-Glucoside => D-Glucose. beta-D-Glucoside + H2O <=> D-Glucose + ROH (R03527, EC 3.2.1.21). Catalysed by beta-glucosidase: 117328051, 117328492.

## Other genes on the map
- 117329781: phosphoglucomutase-2-like [K15779; EC 5.4.2.2, 5.4.2.7]

## Compounds on the reference map, across all species
UDP-glucose; D-Glucose; D-Fructose 6-phosphate; Sucrose; D-Glucose 6-phosphate; D-Fructose; D-Glucose 1-phosphate; Cellobiose; Maltose; Isomaltose; Starch; Dextran; GDP-glucose; ADP-glucose; CDP-glucose; beta-D-Glucose 1-phosphate; alpha,alpha'-Trehalose 6-phosphate; Amylose; Dextrin; Cellulose; beta-D-Glucoside; 1,3-beta-D-Glucan; Cyclomaltodextrin; alpha,alpha-Trehalose; alpha-D-Glucose 1,6-bisphosphate; Levanbiose; Cellodextrin; Maltodextrin; Sucrose 6'-phosphate; Maltose 6'-phosphate; (2,1-beta-D-Fructosyl)n; 6-Phospho-beta-D-glucosyl-(1,4)-D-glucose; 3-Ketosucrose; Levan; 1-alpha-D-[(1->4)-alpha-D-Glucosyl](n-1)-alpha-D-glucopyranoside; Sucrose 6-phosphate; alpha-Maltose 1-phosphate

## Modules complete in this genome
- Glycogen degradation, glycogen => glucose-6P (M00855)
- Glycogen biosynthesis, glucose-1P => glycogen/starch (M00854)

## Related pathways
- Glycolysis / Gluconeogenesis; Amino sugar and nucleotide sugar metabolism
